# Lysine degradation - Streptomyces chengbuensis
KEGG pathway sche00310
Organism: Streptomyces chengbuensis (Prokaryotes > Bacteria > Actinomycetota > Streptomyces)
Genes are placed on KEGG's reference pathway by orthology. The organism may not use every step.
Class: Metabolism > Amino acid metabolism

## Lysine degradation, bacteria, L-lysine => glutarate => succinate/acetyl-CoA (module M00957, partly present)
1. L-Lysine => 5-Aminopentanamide. L-Lysine + Oxygen <=> 5-Aminopentanamide + CO2 + H2O (R00449, EC 1.13.12.2). Catalysed by lysine 2-monooxygenase: QRN89_05325.
2. 5-Aminopentanamide => 5-Aminopentanoate. 5-Aminopentanamide + H2O <=> 5-Aminopentanoate + Ammonia (R02273, EC 3.5.1.30). Catalysed by 5-aminopentanamidase: QRN89_05330.
3. 5-Aminopentanoate <=> 5-Oxopentanoate. 5-Aminopentanoate + 2-Oxoglutarate <=> 5-Oxopentanoate + L-Glutamate (R02274, EC 2.6.1.48). Catalysed by 4-aminobutyrate aminotransferase / (S)-3-amino-2-methylpropionate transaminase / 5-aminovalerate transaminase: gabT (QRN89_25380).
4. 5-Oxopentanoate <=> Glutarate. 5-Oxopentanoate + NAD+ + H2O <=> Glutarate + NADH + H+ (R02401, EC 1.2.1.20). Catalysed by succinate-semialdehyde dehydrogenase / glutarate-semialdehyde dehydrogenase: QRN89_02730, QRN89_21080.
5. Glutarate + 2-Oxoglutarate => (S)-2-Hydroxyglutarate + Succinate. Reaction R12216. No gene is listed for this step.
6. (S)-2-Hydroxyglutarate => 2-Oxoglutarate. (S)-2-Hydroxyglutarate + Quinone <=> 2-Oxoglutarate + Hydroquinone (R12217, EC 1.1.5.13). Catalysed by (S)-2-hydroxyglutarate dehydrogenase: lhgO (QRN89_16605).
7. From the product of step 4: Glutarate => Glutaryl-CoA. Reaction R13035. No gene is listed for this step.
8. Glutaryl-CoA => Crotonoyl-CoA. Glutaryl-CoA + Electron-transferring flavoprotein <=> Crotonoyl-CoA + Reduced electron-transferring flavoprotein + CO2 (R02488, EC 1.3.8.6). Catalysed by glutaryl-CoA dehydrogenase: QRN89_06950.
9. Crotonoyl-CoA => (S)-3-Hydroxybutanoyl-CoA. (S)-3-Hydroxybutanoyl-CoA <=> Crotonoyl-CoA + H2O (R03026, EC 4.2.1.17). Catalysed by enoyl-CoA hydratase: QRN89_24405; 3-hydroxyacyl-CoA dehydrogenase / enoyl-CoA hydratase / 3-hydroxybutyryl-CoA epimerase: QRN89_30970.
10. (S)-3-Hydroxybutanoyl-CoA <=> Acetoacetyl-CoA. (S)-3-Hydroxybutanoyl-CoA + NAD+ <=> Acetoacetyl-CoA + NADH + H+ (R01975, EC 1.1.1.35). Catalysed by 3-hydroxyacyl-CoA dehydrogenase / enoyl-CoA hydratase / 3-hydroxybutyryl-CoA epimerase: QRN89_30970.
11. Acetoacetyl-CoA => Acetyl-CoA. 2 Acetyl-CoA <=> CoA + Acetoacetyl-CoA (R00238, EC 2.3.1.9). Catalysed by acetyl-CoA C-acetyltransferase: QRN89_02260, QRN89_13985, QRN89_24035, QRN89_30965.

## Further reactions
- Enzyme N6-(dihydrolipoyl)lysine => Enzyme N6-(lipoyl)lysine. Enzyme N6-(dihydrolipoyl)lysine + NAD+ <=> Enzyme N6-(lipoyl)lysine + NADH + H+ (R07618, EC 1.8.1.4). Catalysed by dihydrolipoyl dehydrogenase: lpdA (QRN89_09145).
- 4-Trimethylammoniobutanal => 4-Trimethylammoniobutanoate. 4-Trimethylammoniobutanal + NAD+ + H2O <=> 4-Trimethylammoniobutanoate + NADH + H+ (R03283, EC 1.2.1.3). Catalysed by aldehyde dehydrogenase (NAD+): QRN89_03795, QRN89_06690, QRN89_10310, QRN89_19445, QRN89_21715.
